# Protein homeostasis > ubiquitin-proteasome system > 26S proteasome > 19S regulatory particle > non-ATPase components > regulatory component RPN13

Organism: Populus trichocarpa
Source: MapMan bin assignment (PLAZA 5.0)

Genes assigned to this bin (1):
- LOC7485521 (26S proteasome regulatory subunit RPN13)

Identifier: 19.2.5.2.2.12
Parent bin: Protein homeostasis > ubiquitin-proteasome system > 26S proteasome > 19S regulatory particle > non-ATPase components
